Organism: Turicibacter H121, genome GCF_001543345.1 (Erysipelotrichia); 2 of 10 orthologous groups of one pathway present.

- MetE, Methionine synthase II (cobalamin-independent) (COG0620; EC 2.1.1.14): AT726_RS08965 (WP_055276924.1, 376 aa)
  5-methyltetrahydropteroyltri-L-glutamate + L-homocysteine = tetrahydropteroyltri-L-glutamate + L-methionine
- MetK, S-adenosylmethionine synthetase (COG0192; EC 2.5.1.6): AT726_RS07610 (WP_055275982.1, 396 aa), AT726_RS12385 (WP_068759730.1, 99 aa)
  L-methionine + ATP + H2O = S-adenosyl-L-methionine + phosphate + diphosphate
Not found in this genome: ThrA (COG0460), MetA (COG1897), MetC (COG0626), MET2 (COG2021), MET17 (COG2873), MetH1 (COG0646), MetH2 (COG1410), MetK2 (COG1812)

Pathway or system: Methionine biosynthesis.
